A KEGG organism pathway
Organism: Aeromonas oralensis (Prokaryotes > Bacteria > other Gammaproteobacteria > Aeromonas)
Projected from a reference pathway through KEGG orthologs, so not all of it need apply to this organism.
Only part of this genome's gene assignments is listed here.

[Reaction sequence 1 (genes listed for only part of it)]
1) D-Glucose 1-phosphate => UDP-glucose. Reaction R00289.
2) UDP-glucose => Amylose. Reaction R00292.
3) From the substrate of step 1: D-Glucose 1-phosphate => ADP-glucose. ATP + D-Glucose 1-phosphate <=> Diphosphate + ADP-glucose (R00948, EC 2.7.7.27). Catalysed by glucose-1-phosphate adenylyltransferase: glgC (ACPDZI_12515), glgC (ACPDZI_14130), glgC (ACPDZI_19625).
4) ADP-glucose => Amylose. ADP-glucose + Amylose <=> ADP + Amylose (R02421, EC 2.4.1.21). Catalysed by starch synthase: glgA (ACPDZI_19630).
5) Amylose <=> Starch (R02110, EC 2.4.1.18). Catalysed by 1,4-alpha-glucan branching enzyme: glgB (ACPDZI_18665).

[Reaction sequence 2]
1) Starch => D-Glucose 1-phosphate. Starch + Orthophosphate <=> Amylose + D-Glucose 1-phosphate (R02111, EC 2.4.1.1). Catalysed by 4-alpha-glucanotransferase: malQ (ACPDZI_18670); pullulanase: pulA (ACPDZI_02555).
2) D-Glucose 1-phosphate <=> D-Glucose 6-phosphate (R08639, EC 5.4.2.2). Catalysed by phosphoglucomutase: pgm (ACPDZI_07415).

[Further reactions]
Starch => Maltodextrin. Starch + n H2O <=> (n+1) Maltodextrin (R11261, EC 3.2.1.68). Catalysed by isoamylase: glgX (ACPDZI_18660), glgX (ACPDZI_23450).
D-Glucose => D-Glucose 6-phosphate. ATP + D-Glucose <=> ADP + D-Glucose 6-phosphate (R00299, EC 2.7.1.2). Catalysed by glucokinase: glk (ACPDZI_06540).
D-Glucose 6-phosphate <=> D-Fructose 6-phosphate (R00771, EC 5.3.1.9). Catalysed by glucose-6-phosphate isomerase: pgi (ACPDZI_00050).
alpha,alpha'-Trehalose 6-phosphate => D-Glucose + D-Glucose 6-phosphate. H2O + alpha,alpha'-Trehalose 6-phosphate <=> D-Glucose + D-Glucose 6-phosphate (R00837, EC 3.2.1.122). Catalysed by maltose-6'-phosphate glucosidase: ACPDZI_23030.
alpha,alpha-Trehalose => alpha,alpha'-Trehalose 6-phosphate. alpha,alpha-Trehalose + Protein N(pi)-phospho-L-histidine <=> alpha,alpha'-Trehalose 6-phosphate + Protein histidine (R02780, EC 2.7.1.201). Catalysed by sugar PTS system EIIA component: crr (ACPDZI_15585); trehalose PTS system EIIBC or EIIBCA component: treB (ACPDZI_19720).
Starch <=> Dextrin + Maltose (R02112, EC 3.2.1.1). Catalysed by alpha-amylase: ACPDZI_05820.
Maltose => D-Glucose. Maltose + H2O <=> 2 D-Glucose (R00028, EC 3.2.1.20). Catalysed by alpha-glucosidase: malZ (ACPDZI_21655).
Maltose => Maltose 6'-phosphate. Protein N(pi)-phospho-L-histidine + Maltose <=> Protein histidine + Maltose 6'-phosphate (R04111, EC 2.7.1.208). Catalysed by sugar PTS system EIIA component: crr; maltose/glucose PTS system EIICB component: malX (ACPDZI_06895).
Maltose 6'-phosphate => D-Glucose + D-Glucose 6-phosphate. H2O + Maltose 6'-phosphate <=> D-Glucose + D-Glucose 6-phosphate (R00838, EC 3.2.1.122). Catalysed by maltose-6'-phosphate glucosidase: ACPDZI_23030.
Maltose => D-Glucose + Amylose. Amylose + n D-Glucose <=> n Maltose (R05196, EC 2.4.1.25). Catalysed by 4-alpha-glucanotransferase: malQ.
Maltodextrin => Maltose. Maltodextrin + H2O <=> Maltose (R11262, EC 3.2.1.1). Catalysed by alpha-amylase: ACPDZI_05820.
Sucrose => D-Glucose + D-Fructose. Sucrose + H2O <=> D-Fructose + D-Glucose (R00801, EC 3.2.1.20). Catalysed by alpha-glucosidase: malZ.
D-Fructose => D-Fructose 6-phosphate. ATP + D-Fructose <=> ADP + D-Fructose 6-phosphate (R00760, EC 2.7.1.4). Catalysed by fructokinase: ACPDZI_03655.

The pathway described above: Starch and sucrose metabolism - Aeromonas oralensis
KEGG pathway aoj00500
Class: Metabolism > Carbohydrate metabolism

[Modules complete in this genome]
Glycogen biosynthesis, glucose-1P => glycogen/starch (M00854)
